Organism: Brassica napus
Source: PlantRegMap
Method: promoter motif matches that lie in conserved elements or pass the FunTFBS conservation filter

Targets with a functional binding site (FunTFBS) (542):
BnaA01g00710D, BnaA01g00890D, BnaA01g02170D, BnaA01g02820D, BnaA01g02840D, BnaA01g03630D, BnaA01g04450D, BnaA01g05970D, BnaA01g07210D, BnaA01g08390D, BnaA01g08750D, BnaA01g08960D, BnaA01g13230D, BnaA01g15650D, BnaA01g15810D, BnaA01g15930D, BnaA01g15980D, BnaA01g17900D, BnaA01g18890D, BnaA01g19160D, BnaA01g20060D, BnaA01g27560D, BnaA01g29500D, BnaA02g00800D, BnaA02g01580D,
BnaA02g02060D, BnaA02g09510D, BnaA02g10640D, BnaA02g12360D, BnaA02g15830D, BnaA02g15990D, BnaA02g16290D, BnaA02g21820D, BnaA02g24780D, BnaA02g25600D, BnaA02g25610D, BnaA02g25620D, BnaA02g26570D, BnaA02g27460D, BnaA02g28030D, BnaA02g28860D, BnaA02g33090D, BnaA02g34300D, BnaA02g34310D, BnaA02g35410D, BnaA02g35540D, BnaA03g01260D, BnaA03g01310D, BnaA03g01320D, BnaA03g04970D,
BnaA03g07060D, BnaA03g07070D, BnaA03g09360D, BnaA03g11360D, BnaA03g12510D, BnaA03g13010D, BnaA03g15490D, BnaA03g16600D, BnaA03g21700D, BnaA03g24360D, BnaA03g26440D, BnaA03g29360D, BnaA03g29370D, BnaA03g30380D, BnaA03g30500D, BnaA03g31220D, BnaA03g31240D, BnaA03g32750D, BnaA03g33390D, BnaA03g34950D, BnaA03g36920D, BnaA03g40160D, BnaA03g41290D, BnaA03g43030D, BnaA03g43400D,
BnaA03g43410D, BnaA03g52660D, BnaA03g53850D, BnaA03g54010D, BnaA03g55720D, BnaA03g58290D, BnaA03g59470D, BnaA03g59890D, BnaA04g01870D, BnaA04g05510D, BnaA04g11060D, BnaA04g19990D, BnaA04g21520D, BnaA04g26350D, BnaA04g27320D, BnaA04g28780D, BnaA05g03660D, BnaA05g03670D, BnaA05g05790D, BnaA05g08100D, BnaA05g09120D, BnaA05g10740D, BnaA05g12330D, BnaA05g14610D, BnaA05g18250D,
BnaA05g18370D, BnaA05g19050D, BnaA05g23920D, BnaA05g24320D, BnaA05g24330D, BnaA05g26040D, BnaA05g28660D, BnaA05g29750D, BnaA05g29900D, BnaA05g29910D, BnaA05g30300D, BnaA05g30340D, BnaA05g31000D, BnaA05g31480D, BnaA05g34550D, BnaA05g36840D, BnaA06g00710D, BnaA06g00720D, BnaA06g02490D, BNAA06G03360D, BnaA06g05070D, BnaA06g08030D, BnaA06g08700D, BnaA06g09170D, BnaA06g09520D,
BnaA06g09720D, BnaA06g11690D, BnaA06g12110D, BnaA06g12800D, BnaA06g13450D, BnaA06g21390D, BnaA06g21540D, BnaA06g32520D, BnaA06g32530D, BnaA06g33560D, BnaA06g34010D, BnaA06g34880D, BnaA06g35180D, BnaA06g35870D, BnaA06g40150D, BnaA06g40480D, BnaA07g07190D, BnaA07g07200D, BnaA07g10090D, BnaA07g12710D, BnaA07g12890D, BnaA07g12940D, BnaA07g18390D, BnaA07g18630D, BnaA07g19550D,
BnaA07g19740D, BnaA07g20860D, BnaA07g20890D, BnaA07g22050D, BnaA07g23170D, BnaA07g24910D, BnaA07g24920D, BnaA07g29800D, BnaA07g30820D, BnaA07g33530D, BnaA07g34610D, BnaA07g35390D, BnaA07g36190D, BnaA07g38810D, BnaA08g03260D, BnaA08g13660D, BnaA08g14450D, BnaA08g15500D, BnaA08g17420D, BNAA08G18080D, BnaA08g24770D, BnaA09g01820D, BnaA09g03220D, BnaA09g03940D, BnaA09g04450D,
BnaA09g06650D, BnaA09g06660D, BnaA09g08800D, BnaA09g12910D, BnaA09g16650D, BnaA09g17920D, BnaA09g19470D, BnaA09g20250D, BnaA09g24550D, BnaA09g31090D, BnaA09g31410D, BnaA09g33980D, BnaA09g34520D, BnaA09g35660D, BnaA09g40810D, BnaA09g41060D, BnaA09g41680D, BnaA09g42200D, BnaA09g45750D, BnaA09g47170D, BnaA09g47500D, BnaA09g49950D, BnaA09g52820D, BnaA09g53730D, BnaA09g54740D,
BnaA09g56160D, BnaA09g56170D, BnaA09g56360D, BnaA10g02380D, BnaA10g02570D, BnaA10g11110D, BnaA10g14330D, BnaA10g14340D, BnaA10g15260D, BnaA10g18610D, BNAA10G19110D, BnaA10g19720D, BnaA10g21420D, BnaA10g22110D, BnaA10g22120D, BnaA10g22360D, BnaA10g24370D, BnaA10g24750D, BnaAnng01590D, BnaAnng01600D, BnaAnng02730D, BnaAnng04110D, BnaAnng05230D, BnaAnng07580D, BNAANNG08350D,
BNAANNG11940D, BnaAnng14400D, BnaAnng16770D, BnaAnng16980D, BnaAnng20720D, BnaAnng25700D, BnaAnng29340D, BnaAnng36200D, BnaAnng39450D, BnaAnng41140D, BnaC01g00570D, BnaC01g01790D, BnaC01g01900D, BnaC01g02470D, BnaC01g03120D, BnaC01g04040D, BnaC01g04090D, BnaC01g04970D, BnaC01g05710D, BnaC01g06540D, BnaC01g08740D, BnaC01g08780D, BnaC01g09930D, BNAC01G10370D, BnaC01g14410D,
BnaC01g14420D, BnaC01g15320D, BnaC01g16960D, BNAC01G17170D, BnaC01g18650D, BnaC01g18860D, BnaC01g19100D, BnaC01g21160D, BnaC01g25930D, BnaC01g30250D, BnaC01g34210D, BnaC01g34220D, BnaC01g34490D, BnaC01g39000D, BnaC01g39710D, BnaC01g40990D, BnaC01g42300D, BnaC01g44130D, BnaC01g44170D, BnaC02g04700D, BnaC02g05220D, BnaC02g11400D, BNAC02G12940D, BnaC02g13800D, BnaC02g14060D,
BnaC02g14930D, BnaC02g19150D, BnaC02g19160D, BnaC02g19350D, BnaC02g21770D, BnaC02g23540D, BnaC02g28880D, BnaC02g33400D, BnaC02g33420D, BnaC02g34180D, BnaC02g34780D, BnaC02g34800D, BnaC02g36060D, BnaC02g36500D, BnaC02g43220D, BnaC02g43230D, BnaC02g48430D, BnaC03g00790D, BnaC03g01650D, BnaC03g03570D, BnaC03g06570D, BnaC03g06610D, BnaC03g08960D, BnaC03g08970D, BNAC03G15090D,
BnaC03g15390D, BnaC03g15870D, BnaC03g20020D, BnaC03g20110D, BnaC03g20120D, BnaC03g20940D, BnaC03g25980D, BnaC03g27190D, BnaC03g28970D, BnaC03g31570D, BnaC03g33930D, BnaC03g34700D, BnaC03g34800D, BnaC03g34810D, BnaC03g35720D, BnaC03g35810D, BnaC03g36560D, BnaC03g36570D, BnaC03g37850D, BnaC03g40420D, BnaC03g42830D, BnaC03g42840D, BNAC03G43110D, BnaC03g45850D, BnaC03g54760D,
BnaC03g56180D, BnaC03g56320D, BnaC03g58970D, BNAC03G58980D, BnaC03g63630D, BnaC03g65680D, BnaC03g67540D, BnaC03g73740D, BnaC03g73810D, BnaC03g76330D, BnaC03g76850D, BnaC03g76890D, BnaC03g78180D, BnaC03g78260D, BnaC04g00360D, BnaC04g03250D, BnaC04g03260D, BnaC04g05000D, BnaC04g05010D, BnaC04g09130D, BnaC04g10410D, BnaC04g12540D, BnaC04g17190D, BnaC04g22650D, BnaC04g23250D,
BnaC04g26540D, BnaC04g26550D, BnaC04g32570D, BnaC04g34000D, BnaC04g35050D, BnaC04g39660D, BnaC04g40140D, BnaC04g42000D, BnaC04g44380D, BnaC04g48520D, BnaC04g52450D, BnaC04g54620D, BnaC05g02540D, BnaC05g04750D, BnaC05g10000D, BnaC05g10590D, BnaC05g10620D, BnaC05g13200D, BnaC05g13810D, BnaC05g13820D, BnaC05g13850D, BnaC05g17280D, BnaC05g19420D, BNAC05G20180D, BNAC05G20190D,
BnaC05g21380D, BnaC05g28680D, BnaC05g29500D, BnaC05g32760D, BnaC05g33110D, BnaC05g38840D, BnaC05g40150D, BnaC05g43110D, BnaC05g43270D, BnaC05g43470D, BnaC05g44080D, BnaC05g44220D, BnaC05g44230D, BnaC05g44670D, BnaC05g44780D, BnaC05g46100D, BnaC05g48230D, BnaC06g04380D, BnaC06g04970D, BnaC06g13020D, BnaC06g16840D, BnaC06g17710D, BnaC06g20720D, BnaC06g23390D, BnaC06g23460D,
BnaC06g23470D, BnaC06g26620D, BnaC06g31430D, BnaC06g31440D, BnaC06g33010D, BnaC06g34320D, BnaC06g37330D, BnaC06g39440D, BnaC06g39470D, BnaC06g42800D, BnaC06g43500D, BnaC07g00380D, BnaC07g00390D, BnaC07g01630D, BnaC07g03360D, BnaC07g07550D, BnaC07g08810D, BNAC07G09870D, BnaC07g14370D, BnaC07g17400D, BnaC07g19570D, BnaC07g20410D, BnaC07g21900D, BNAC07G23150D, BnaC07g26140D,
BnaC07g31570D, BnaC07g34290D, BnaC07g34870D, BnaC07g34880D, BnaC07g35290D, BnaC07g35740D, BnaC07g35750D, BnaC07g41140D, BnaC07g41820D, BnaC07g43660D, BnaC07g48790D, BnaC07g49060D, BnaC07g49070D, BnaC07g49950D, BnaC08g02690D, BnaC08g03400D, BnaC08g03410D, BnaC08g03900D, BnaC08g05120D, BnaC08g11740D, BnaC08g12350D, BnaC08g13470D, BnaC08g17690D, BnaC08g22140D, BnaC08g24770D,
BnaC08g24840D, BnaC08g27150D, BnaC08g27560D, BnaC08g27880D, BnaC08g29470D, BnaC08g30010D, BnaC08g30760D, BnaC08g32310D, BnaC08g33290D, BnaC08g33310D, BnaC08g34640D, BnaC08g37460D, BnaC08g38200D, BnaC08g38210D, BnaC08g41290D, BnaC08g44740D, BnaC08g45450D, BnaC08g46630D, BnaC08g47860D, BnaC09g01260D, BnaC09g05040D, BnaC09g05950D, BnaC09g05960D, BnaC09g06300D, BnaC09g09970D,
BnaC09g11760D, BnaC09g11770D, BnaC09g16010D, BnaC09g17560D, BnaC09g18790D, BnaC09g19270D, BnaC09g22200D, BnaC09g22440D, BnaC09g23890D, BnaC09g24190D, BnaC09g29400D, BnaC09g32000D, BnaC09g34370D, BnaC09g35860D, BnaC09g37690D, BnaC09g37700D, BnaC09g39380D, BnaC09g39960D, BnaC09g40350D, BnaC09g41720D, BnaC09g43310D, BnaC09g43680D, BnaC09g45530D, BnaC09g46870D, BnaC09g47110D,
BnaC09g47290D, BNAC09G48970D, BnaC09g53450D, BnaCnng00520D, BnaCnng00530D, BnaCnng03430D, BnaCnng05970D, BnaCnng13910D, BnaCnng15660D, BNACNNG16190D, BnaCnng19020D, BnaCnng19670D, BnaCnng20030D, BnaCnng23130D, BnaCnng24900D, BnaCnng24950D, BnaCnng26290D, BnaCnng30900D, BnaCnng31530D, BnaCnng32080D, BnaCnng32590D, BnaCnng32600D, BnaCnng34390D, BnaCnng38450D, BnaCnng39490D,
BnaCnng39960D, BnaCnng46170D, BnaCnng50640D, BnaCnng50890D, BnaCnng50900D, BnaCnng52140D, BnaCnng53430D, BnaCnng56320D, BnaCnng57240D, BnaCnng60220D, BnaCnng64330D, BnaCnng69480D, BnaCnng71620D, BnaCnng71850D, BnaCnng73440D, BnaCnng74580D, BnaCnng76650D

Regulon: BnaC03g38340D targets
